Organism: Heterocephalus glaber
Source: Rat Genome Database Pathway Ontology annotations
Evidence codes: ISO sequence orthology

Genes annotated directly: ISO from SMPDB (22):
- Pmvk (phosphomevalonate kinase)
- Sqle (squalene epoxidase)
- Ebp (EBP cholestenol delta-isomerase)
- Hmgcr (3-hydroxy-3-methylglutaryl-CoA reductase)
- Fdft1 (farnesyl-diphosphate farnesyltransferase 1)
- Mvd (mevalonate diphosphate decarboxylase)
- Hmgcs1 (3-hydroxy-3-methylglutaryl-CoA synthase 1)
- Mvk (mevalonate kinase)
- Msmo1 (methylsterol monooxygenase 1)
- Nsdhl (NAD(P) dependent 3-beta-hydroxysteroid dehydrogenase NSDHL)
- Dhcr24 (24-dehydrocholesterol reductase)
- Soat1 (sterol O-acyltransferase 1)
- Lss (lanosterol synthase)
- Ggps1 (geranylgeranyl diphosphate synthase 1)
- Cyp51a1 (cytochrome P450 family 51 subfamily A member 1)
- Acat2 (acetyl-CoA acetyltransferase 2)
- Hsd17b7 (hydroxysteroid 17-beta dehydrogenase 7)
- Sc5d (sterol-C5-desaturase)
- Idi1 (isopentenyl-diphosphate delta isomerase 1)
- Tm7sf2 (transmembrane 7 superfamily member 2)
- Lipa (lipase A, lysosomal acid type)
- Fdps (farnesyl diphosphate synthase)

Pathway: zoledronate pharmacodynamics pathway
The pathway of zoledronate-target interaction and of the biochemical or physiological responses to drug. Zoledronate is a nitrogenous bisphosphonate drug used to treat bone diseases. Genetic variations can cause differences in the response of the organism to the drug.
Identifier: PW:0002270
Parent terms: is a zoledronate drug pathway
